MapMan bin: Coenzyme metabolism > lipoic acid biosynthesis > lipoyltransferase
Species: Sequoiadendron giganteum
Database: MapMan bin assignment (PLAZA 5.0)
Identifier: 7.15.2
Parent bin: Coenzyme metabolism > lipoic acid biosynthesis

Genes assigned to this bin (2):
- SEGI_03744
- SEGI_06323
